Protein homeostasis > autophagy > phagophore expansion > ATG8-phosphatidylethanolamine conjugation system > ATG8-conjugation E2 protein (ATG3)
Secale cereale, MapMan bin assignment (PLAZA 5.0)

Identifier: 19.3.3.4.3
Parent bin: Protein homeostasis > autophagy > phagophore expansion > ATG8-phosphatidylethanolamine conjugation system

Genes assigned to this bin (1):
- GWHGASIY002892
